Selenocysteinyl-tRNA(Sec) biosynthesis in Streptosporangium album

Class: Aminoacyl-tRNA biosynthesis. Proteins placed by automatic annotation (unreviewed entries).

Sub-pathway: L-seryl-tRNA(Sec) from L-serine and tRNA(Sec)
Step 1 of 1: serine--tRNA ligase (EC 6.1.1.11). Genes: serS (FHR32_002667, A0A7W7RUV6)
  tRNA(Ser) + L-serine + ATP = L-seryl-tRNA(Ser) + AMP + diphosphate + H(+) [RHEA:12292]
  tRNA(Sec) + L-serine + ATP = L-seryl-tRNA(Sec) + AMP + diphosphate + H(+) [RHEA:42580]

Sub-pathway: selenocysteinyl-tRNA(Sec) from L-seryl-tRNA(Sec) (bacterial route)
Step 1 of 1: L-seryl-tRNA(Sec) selenium transferase (EC 2.9.1.1). Genes: selA (FHR32_008411, A0A7W7WF14)
  L-seryl-tRNA(Sec) + selenophosphate + H(+) = L-selenocysteinyl-tRNA(Sec) + phosphate [RHEA:22728]
